Organism: Phyllostachys edulis
Source: MapMan bin assignment (PLAZA 5.0)

Genes assigned to this bin (52):
PH02Gene22266, PH02Gene08125, PH02Gene14689, PH02Gene39080, PH02Gene12984, PH02Gene24750, PH02Gene40879, PH02Gene02022, PH02Gene05406, PH02Gene16470, PH02Gene21142, PH02Gene15279, PH02Gene29693, PH02Gene02749, PH02Gene05157, PH02Gene24279, PH02Gene20273, PH02Gene35500, PH02Gene29329, PH02Gene26181, PH02Gene05933, PH02Gene01585, PH02Gene43839, PH02Gene35039, PH02Gene30717,
PH02Gene26045, PH02Gene15294, PH02Gene03011, PH02Gene20274, PH02Gene35804, PH02Gene40811, PH02Gene17907, PH02Gene01982, PH02Gene24342, PH02Gene50054, PH02Gene22464, PH02Gene18864, PH02Gene19151, PH02Gene29978, PH02Gene36575, PH02Gene09394, PH02Gene45521, PH02Gene35357, PH02Gene37778, PH02Gene21473, PH02Gene23987, PH02Gene02905, PH02Gene27744, PH02Gene30832, PH02Gene19870,
PH02Gene13321, PH02Gene05456

MapMan bin: RNA biosynthesis > transcriptional regulation > Homeobox  transcription factor superfamily > transcription factor (HD-ZIP I/II)
Identifier: 15.5.3.1
Parent bin: RNA biosynthesis > transcriptional regulation > Homeobox  transcription factor superfamily
